Organism: Hordeum vulgare
Source: MapMan bin assignment (PLAZA 5.0)

Genes assigned to this bin (1):
- Horvu_MOREX_6H01G415900

MapMan bin: Secondary metabolism > terpenoids > carotenoid biosynthesis > apocarotenoids > class-CCD4 carotenoid cleavage dioxygenase
Identifier: 9.1.6.3.2
Parent bin: Secondary metabolism > terpenoids > carotenoid biosynthesis > apocarotenoids
